# Endocytosis - Acipenser ruthenus (sterlet)
KEGG pathway arut04144
Organism: Acipenser ruthenus (sterlet) (Eukaryotes > Animals > Fishes > other Actinopterygii)
Derived from the reference map by orthology, which does not show that the pathway is active here.
Class: Cellular Processes > Transport and catabolism

Endocytosis is a mechanism for cells to remove ligands, nutrients, and plasma membrane (PM) proteins, and lipids from the cell surface, bringing them into the cell interior. Transmembrane proteins entering through clathrin-dependent endocytosis (CDE) have sequences in their cytoplasmic domains that bind to the APs (adaptor-related protein complexes) and enable their rapid removal from the PM. In addition to APs and clathrin, there are numerous accessory proteins including dynamin. Depending on the various proteins that enter the endosome membrane, these cargoes are sorted to distinct destinations. Some cargoes, such as nutrient receptors, are recycled back to the PM. Ubiquitylated membrane proteins, such as activated growth-factor receptors, are sorted into intraluminal vesicles and eventually end up in the lysosome lumen via multivesicular endosomes (MVEs). There are distinct mechanisms of clathrin-independent endocytosis (CIE) depending upon the cargo and the cell type.

## Interactions and regulation (reference wiring, genes placed by orthology)
* Key: -> activation, -| inhibition, => induced expression, =| repressed expression, --- binding, -+- dissociation, ..> indirect effect, -/- lost interaction, ... state change.
* 117394350 [TGFBR1] group (117394350 [TGFBR1], 117400416 [TGFBR1], 117394619 [TGFBR2], 117400383 [TGFBR2], 117426292 [TGFBR2]) phosphorylates smad2/smad3a/117428208 [SMAD3]
* the complex of 117406360 [SH3KBP1]/117406442 [SH3KBP1] + 117408811 [SH3GL] group (117408811 [SH3GL], 117415289 [SH3GL], 117421486 [SH3GL], 117428526 [SH3GL], 117429932 [SH3GL], 117971436 [SH3GL], 117411551 [SH3GLB1], 117416614 [SH3GLB1], 117396749 [SH3GLB2], 117422053 [SH3GLB2]) + cblc group (cblc, 117397057 [CBL], 117962485 [CBL], 117964825 [CBL], 117405466 [CBLB], 117407470 [CBLB]) --- egfra group (egfra, fgfr2, 117408343 [PDGFRA], 117420605 [PDGFRA], 117409079 [FGFR3], 117421175 [FGFR3], 117968011 [FGFR3], 117413366 [FGFR4], 117431651 [FGFR4], 117427860 [IGF1R], 117963120 [IGF1R])
* the complex of epn2 group (epn2, 117410083 [EPN], 117418448 [EPN], 117423070 [EPN], 117424028 [EPN], 117432747 [EPN], 117966789 [EPN]) + eps15 group (eps15, 117401313 [EPS15], 117417089 [EPS15], 117966212 [EPS15]) --- egfra group
* the complex of 117408451 [CLTA] group (117408451 [CLTA], 117421525 [CLTA], 117412921 [CLTB], 117962668 [CLTB], 117428124 [CLTC], 117429255 [CLTC], 117430350 [CLTC], 117973358 [CLTC]) + ap2b1 group (ap2b1, ap2s1, 117432250 [AP2A], 117434908 [AP2A], 117417115 [AP2M1], 117423333 [AP2M1], 117394955 [AP2S1]) --- ehd2b
* 117397057 [CBL] group (cblc, 117397057 [CBL], 117962485 [CBL], 117964825 [CBL], 117405466 [CBLB], 117407470 [CBLB], 117429609 [NEDD4], 117408684 [NEDD4L], 117415877 [MDM2], 117416320 [MDM2], 117419350 [MDM2], 117432247 [TRAF6], 117435117 [TRAF6], 117401050 [RNF41], 117962259 [RNF41], 117421712 [ITCH], 117431724 [ITCH], 117417617 [SMURF], 117423487 [SMURF], 117424634 [SMURF], 117431517 [SMURF], 117394648 [WWP1], 117400357 [WWP1]) ubiquitinates egfra group
* the complex of 117403417 [LDLRAP1] group (117403417 [LDLRAP1], 117404585 [LDLRAP1], 117410717 [LDLRAP1], 117413272 [LDLRAP1], 117414010 [LDLRAP1], si:dkey-19b23.8) + 117401259 [DAB2]/117409370 [DAB2]/117421212 [DAB2] --- 117402032 [LDLR]/117966839 [LDLR]
* The complex of grk7a group (grk7a, 117404472 [GRK1_7], 117405397 [GRK1_7], 117407213 [GRK1_7], 117416921 [GRK1_7], 117967983 [GRK1_7], 117426618 [ADRBK], 117963071 [ADRBK], 117409448 [GRK4_5_6], 117413199 [GRK4_5_6], 117418215 [GRK4_5_6], 117421430 [GRK4_5_6], 117431448 [GRK4_5_6]) + 117405967 [ARRB] group (117405967 [ARRB], 117419327 [ARRB], 117962496 [ARRB], 117972795 [ARRB]) phosphorylates cxcr2 group (cxcr2, cxcr4a, 117400322 [CXCR2], 117410910 [CXCR2], 117426129 [CXCR2], 117426295 [CXCR4])
* rhoac group (rhoac, 117401697 [RHOA], 117404314 [RHOA], 117412320 [RHOA], 117429429 [RHOA], 117962391 [RHOA], 117963525 [RHOA]) --- 117432902 [IL2RB] group (117432902 [IL2RB], 117965804 [IL2RB], 117411877 [IL2RG], 117412087 [IL2RG], 117430222 [IL2RG], 117430325 [IL2RG])
* 117419815 [SRC]/117431239 [SRC] phosphorylates cav1 group (cav1, 117414902 [CAV1], 117411840 [CAV2], 117413724 [CAV2], 117415282 [CAV2], 117419739 [CAV2], 117964005 [CAV2], 117964069 [CAV2], 117411971 [CAV3], 117413778 [CAV3], 117963458 [CAV3], 117964070 [CAV3])
* ehd3/117403115 [EHD3] --- 117411752 [RBSN]
* 117411752 [RBSN] --- 117398615 [EHD1]/117970137 [EHD1]
* 117398615 [EHD1]/117970137 [EHD1] --- 117397857 [RAB11FIP1_2_5] group (117397857 [RAB11FIP1_2_5], 117409642 [RAB11FIP1_2_5], 117415367 [RAB11FIP1_2_5], 117418541 [RAB11FIP1_2_5], 117421116 [RAB11FIP1_2_5], 117971323 [RAB11FIP1_2_5])
* 117397857 [RAB11FIP1_2_5] group --- 117395614 [RAB11A] group (117395614 [RAB11A], 117428144 [RAB11A], 117429848 [RAB11A], 117965154 [RAB11A], 117401409 [RAB11B], 117401457 [RAB11B], 117966366 [RAB11B], 117966384 [RAB11B])
* vps45/117395487 [VPS45] --- 117411752 [RBSN]
* 117399695 [CHMP5]/117435685 [CHMP5] --- 117399318 [VPS4]/117425623 [VPS4]/117435509 [VPS4]
* 117399318 [VPS4]/117425623 [VPS4]/117435509 [VPS4] --- 117402508 [VTA1]/117411542 [VTA1]
* 117397825 [CHMP7]/117966073 [CHMP7] --- 117394381 [CHMP4A_B] group (117394381 [CHMP4A_B], 117400684 [CHMP4A_B], 117403848 [CHMP4A_B], 117428155 [CHMP4A_B], 117435764 [CHMP4C])
* 117394381 [CHMP4A_B] group --- pdcd6ip/117394783 [PDCD6IP]
* chmp1a group (chmp1a, 117411956 [CHMP1], 117424496 [CHMP1], 117430360 [CHMP1]) --- the complex of 117399318 [VPS4]/117425623 [VPS4]/117435509 [VPS4] + 117402508 [VTA1]/117411542 [VTA1]; 117967264 [CHMP2A] group (117967264 [CHMP2A], 117970032 [CHMP2A], 117405319 [CHMP2B], 117406571 [CHMP2B])
* 117423506 [HGS]/117424708 [HGS] --- 117399444 [STAM] group (117399444 [STAM], 117404353 [STAM], 117426999 [STAM], 117435387 [STAM])
* 117396960 [FAM125]/117962279 [FAM125] --- pdcd6ip/117394783 [PDCD6IP]

## Genes
* 117395222: phosphatidylinositol 4-phosphate 5-kinase type-1 alpha-like [K00889; EC 2.7.1.68]
* 117401243: phosphatidylinositol 4-phosphate 5-kinase type-1 gamma-like isoform X1 [K00889; EC 2.7.1.68]
* 117409283: phosphatidylinositol 4-phosphate 5-kinase type-1 beta-like [K00889; EC 2.7.1.68]
* 117411706: phosphatidylinositol 4-phosphate 5-kinase type-1 beta-like [K00889; EC 2.7.1.68]
* 117428893: phosphatidylinositol 4-phosphate 5-kinase type-1 gamma isoform X1 [K00889; EC 2.7.1.68]
* 117965171: phosphatidylinositol 4-phosphate 5-kinase type-1 alpha-like isoform X1 [K00889; EC 2.7.1.68]
* 117404472: rhodopsin kinase GRK1 [K00909; EC 2.7.11.14]
* 117405397: rhodopsin kinase GRK1-like [K00909; EC 2.7.11.14]
* 117407213: LOW QUALITY PROTEIN: rhodopsin kinase GRK1-like [K00909; EC 2.7.11.14]
* 117416921: rhodopsin kinase grk7a-like [K00909; EC 2.7.11.14]
* grk7a (117423614): rhodopsin kinase grk7a [K00909; EC 2.7.11.14]
* 117967983: rhodopsin kinase GRK1-like [K00909; EC 2.7.11.14]
* 117426618: beta-adrenergic receptor kinase 2 [K00910; EC 2.7.11.15]
* 117963071: beta-adrenergic receptor kinase 2 [K00910; EC 2.7.11.15]
* 117417330: phospholipase D1-like isoform X1 [K01115; EC 3.1.4.4]
* 117423083: phospholipase D1-like isoform X1 [K01115; EC 3.1.4.4]
* 117397002: dynamin-1 isoform X1 [K01528; EC 3.6.5.5]
* 117422010: dynamin-1 [K01528; EC 3.6.5.5]
* 117431924: GTPase HRas [K02833]
* 117434435: GTPase HRas [K02833]
* 117432247: TNF receptor-associated factor 6-like [K03175; EC 2.3.2.27]
* 117435117: TNF receptor-associated factor 6-like [K03175; EC 2.3.2.27]
* 117397052: heat shock cognate 70 kDa protein [K03283]
* 117397288: heat shock cognate 71 kDa protein [K03283]
* 117419854: heat shock 70 kDa protein-like [K03283]
* 117429554: LOW QUALITY PROTEIN: heat shock 70 kDa protein-like [K03283]
* 117430501: LOW QUALITY PROTEIN: heat shock 70 kDa protein [K03283]
* 117431908: heat shock 70 kDa protein-like [K03283]
* 117434053: heat shock cognate 71 kDa protein [K03283]
* 117962896: heat shock cognate 71 kDa protein-like [K03283]
* cxcr4a (117402385): C-X-C chemokine receptor type 4a [K04189]
* 117426295: C-X-C chemokine receptor type 4-like [K04189]
* 117394603: partitioning defective 3 homolog [K04237]
* 117399699: partitioning defective 3 homolog [K04237]
* egfra (117400452): epidermal growth factor receptor isoform X1 [K04361; EC 2.7.10.1]
* 117408343: platelet-derived growth factor receptor alpha-like [K04363; EC 2.7.10.1]
* 117420605: platelet-derived growth factor receptor alpha-like [K04363; EC 2.7.10.1]
* 117394619: TGF-beta receptor type-2-like isoform X1 [K04388; EC 2.7.11.30]
* 117400383: TGF-beta receptor type-2-like [K04388; EC 2.7.11.30]
* 117426292: TGF-beta receptor type-2 [K04388; EC 2.7.11.30]
* 117424587: cell division control protein 42 homolog [K04393]
* 117425264: cell division control protein 42 homolog [K04393]
* cdc42 (117432225): cell division control protein 42 homolog isoform X1 [K04393]
* 117405967: beta-arrestin-1 isoform X1 [K04439]
* 117419327: arrestin red cell isoform X1 [K04439]
* 117962496: arrestin red cell isoform X1 [K04439]
* 117972795: beta-arrestin-1 isoform X1 [K04439]
* smad2 (117421319): mothers against decapentaplegic homolog 2 isoform X1 [K04500]
* 117401697: rho-related GTP-binding protein RhoA-C [K04513]
* 117404314: rho-related GTP-binding protein RhoA-C [K04513]
* 117412320: transforming protein RhoA [K04513]
* 117429429: rho-related GTP-binding protein RhoA-D [K04513]
* 117962391: rho-related GTP-binding protein RhoA-D [K04513]
* 117963525: transforming protein RhoA [K04513]
* rhoac (117971333): rho-related GTP-binding protein RhoA-C-like [K04513]
* 117408451: clathrin light chain A-like isoform X1 [K04644]
* 117421525: clathrin light chain A-like isoform X1 [K04644]
* 117412921: clathrin light chain B-like isoform X1 [K04645]
* 117962668: clathrin light chain B-like isoform X1 [K04645]
* 117428124: clathrin heavy chain 1-like isoform X1 [K04646]
* 117429255: clathrin heavy chain 1 isoform X1 [K04646]
* 117430350: clathrin heavy chain 1 isoform X1 [K04646]
* 117973358: clathrin heavy chain 1-like isoform X1 [K04646]
* 117394350: TGF-beta receptor type-1-like isoform X1 [K04674; EC 2.7.11.30]
* 117400416: TGF-beta receptor type-1-like [K04674; EC 2.7.11.30]
* 117417617: E3 ubiquitin-protein ligase SMURF1-like isoform X1 [K04678; EC 2.3.2.26]
* 117423487: LOW QUALITY PROTEIN: E3 ubiquitin-protein ligase SMURF2 [K04678; EC 2.3.2.26]
* 117424634: E3 ubiquitin-protein ligase SMURF2 isoform X1 [K04678; EC 2.3.2.26]
* 117431517: E3 ubiquitin-protein ligase SMURF1 isoform X1 [K04678; EC 2.3.2.26]
* 117403667: zinc finger FYVE domain-containing protein 16-like isoform X1 [K04679]
* 117403989: zinc finger FYVE domain-containing protein 16-like isoform X1 [K04679]
* 117405350: zinc finger FYVE domain-containing protein 9-like isoform X1 [K04679]
* 117416927: zinc finger FYVE domain-containing protein 9-like isoform X1 [K04679]
* 117399444: signal transducing adapter molecule 1-like isoform X1 [K04705]
* 117404353: signal transducing adapter molecule 2-like [K04705]
* 117426999: signal transducing adapter molecule 2-like [K04705]
* 117435387: signal transducing adapter molecule 1-like isoform X1 [K04705]
* 117397057: E3 ubiquitin-protein ligase CBL isoform X1 [K04707; EC 2.3.2.27]
* cblc (117433827): E3 ubiquitin-protein ligase CBL-C [K04707; EC 2.3.2.27]
* 117962485: E3 ubiquitin-protein ligase CBL-like isoform X1 [K04707; EC 2.3.2.27]
* 117964825: E3 ubiquitin-protein ligase CBL-like [K04707; EC 2.3.2.27]
* 117400322: C-X-C chemokine receptor type 1-like [K05050]
* cxcr2 (117405583): C-X-C chemokine receptor type 1 [K05050]
* 117410910: C-X-C chemokine receptor type 1-like [K05050]
* 117426129: LOW QUALITY PROTEIN: C-X-C chemokine receptor type 1-like [K05050]
* 117432902: interleukin-2 receptor subunit beta-like [K05069]
* 117965804: interleukin-2 receptor subunit beta-like [K05069]
* 117411877: cytokine receptor common subunit gamma-like [K05070]
* 117412087: uncharacterized protein LOC117412087 isoform X1 [K05070]
* 117430222: cytokine receptor common subunit gamma-like [K05070]
* 117430325: uncharacterized protein LOC117430325 isoform X1 [K05070]
* 117427860: insulin-like growth factor 1 receptor [K05087; EC 2.7.10.1]
* 117963120: insulin-like growth factor 1 receptor [K05087; EC 2.7.10.1]
* fgfr2 (117418264): fibroblast growth factor receptor 2 isoform X1 [K05093; EC 2.7.10.1]
* 117409079: LOW QUALITY PROTEIN: fibroblast growth factor receptor 3-like [K05094; EC 2.7.10.1]
* 117421175: LOW QUALITY PROTEIN: fibroblast growth factor receptor 3-like [K05094; EC 2.7.10.1]
* 117968011: LOW QUALITY PROTEIN: fibroblast growth factor receptor 3-like [K05094; EC 2.7.10.1]
* 117413366: fibroblast growth factor receptor 4-like [K05095; EC 2.7.10.1]
* 117431651: fibroblast growth factor receptor 4-like [K05095; EC 2.7.10.1]
* 117421712: E3 ubiquitin-protein ligase Itchy-like isoform X1 [K05632; EC 2.3.2.26]
* 117431724: E3 ubiquitin-protein ligase Itchy-like isoform X1 [K05632; EC 2.3.2.26]
* 117394648: NEDD4-like E3 ubiquitin-protein ligase WWP1 isoform X1 [K05633; EC 2.3.2.26]
* 117400357: NEDD4-like E3 ubiquitin-protein ligase WWP1 isoform X1 [K05633; EC 2.3.2.26]
* 117419815: proto-oncogene tyrosine-protein kinase Src-like isoform X1 [K05704; EC 2.7.10.2]
* 117431239: proto-oncogene tyrosine-protein kinase Src-like isoform X1 [K05704; EC 2.7.10.2]
* 117429572: ARF GTPase-activating protein GIT1-like isoform X1 [K05737]
* 117430607: ARF GTPase-activating protein GIT1-like isoform X1 [K05737]
* 117396686: actin-related protein 2/3 complex subunit 5-like protein [K05754]
* arpc5b (117401034): actin-related protein 2/3 complex subunit 5b [K05754]
* 117417485: actin-related protein 2/3 complex subunit 5-A-like [K05754]
* 117421853: actin-related protein 2/3 complex subunit 5-like protein [K05754]
* 117412256: actin-related protein 2/3 complex subunit 4 [K05755]
* 117427929: actin-related protein 2/3 complex subunit 3-like [K05756]
* 117973289: actin-related protein 2/3 complex subunit 3 [K05756]
* 117417962: actin-related protein 2/3 complex subunit 1A-like [K05757]
* 117418151: actin-related protein 2/3 complex subunit 1B-A-like [K05757]
* zgc:86896 (117422919): LOW QUALITY PROTEIN: actin-related protein 2/3 complex subunit 1A-A [K05757]
* 117424446: actin-related protein 2/3 complex subunit 1A-A-like [K05757]
* 117431530: actin-related protein 2/3 complex subunit 1A [K05757]
* 117431531: actin-related protein 2/3 complex subunit 1B-A-like [K05757]
* 117414152: actin-related protein 2/3 complex subunit 2-B-like [K05758]
* 117427175: actin-related protein 2/3 complex subunit 2-B [K05758]
* 117417365: protein kinase C iota type [K06069; EC 2.7.11.13]
* 117423564: protein kinase C iota type-like [K06069; EC 2.7.11.13]
* 117394271: partitioning defective 6 homolog gamma-like [K06093]
* 117399582: partitioning defective 6 homolog gamma-like [K06093]
* 117419954: partitioning defective 6 homolog beta-like [K06093]
* 117424753: partitioning defective 6 homolog alpha-like [K06093]
* 117425073: partitioning defective 6 homolog alpha-like [K06093]
* 117426318: partitioning defective 6 homolog beta-like [K06093]
* 117414902: caveolin-1-like isoform X1 [K06278]
* cav1 (117419577): caveolin-1 isoform X1 [K06278]
* tfr1a (117417093): transferrin receptor 1a [K06503]
* 117423218: transferrin receptor protein 1-like isoform X1 [K06503]
* igf2r (117411118): LOW QUALITY PROTEIN: cation-independent mannose-6-phosphate receptor [K06564]
* 117415877: E3 ubiquitin-protein ligase Mdm2-like [K06643; EC 2.3.2.27]
* 117416320: LOW QUALITY PROTEIN: E3 ubiquitin-protein ligase Mdm2-like [K06643; EC 2.3.2.27]
* 117419350: E3 ubiquitin-protein ligase Mdm2-like isoform X1 [K06643; EC 2.3.2.27]
* 117397348: major histocompatibility complex class I-related gene protein-like [K06751]
* 117397397: major histocompatibility complex class I-related gene protein-like [K06751]
* 117418306: major histocompatibility complex class I-related gene protein-like isoform X1 [K06751]
* 117963690: DLA class I histocompatibility antigen, A9/A9 alpha chain-like [K06751]
* 117965000: uncharacterized protein LOC117965000 isoform X1 [K06751]
* 117426659: ras-related protein Rab-35 [K07876]
* 117428533: ras-related protein Rab-35 [K07876]
* 117394839: ras-related protein Rab-5A [K07887]
* 117400548: ras-related protein Rab-5A-like [K07887]
* 117400953: ras-related protein Rab-5B [K07888]
* 117403034: ras-related protein Rab-5B-like [K07888]
* 117967041: ras-related protein Rab-5B-like [K07888]
* 117433222: ras-related protein Rab-5C-like [K07889]
* 117435086: ras-related protein Rab-5C [K07889]
* 117399644: ras-related protein Rab-31-like [K07891]
* 117423626: ras-related protein Rab-22A [K07891]
* 117432407: ras-related protein Rab-22A [K07891]
* 117435490: ras-related protein Rab-31-like [K07891]
* 117972218: ras-related protein Rab-31-like [K07891]
* 117401619: ras-related protein Rab-7a-like [K07897; EC 3.6.5.2]
* si:dkey-13a21.4 (117401736): ras-related protein Rab-7a [K07897; EC 3.6.5.2]
* 117412364: ras-related protein rab7 [K07897; EC 3.6.5.2]
* 117962425: ras-related protein rab7 [K07897; EC 3.6.5.2]
* 117401430: ras-related protein Rab-8A [K07901]
* 117966369: ras-related protein Rab-8A [K07901]
* 117402983: ras-related protein Rab-10 [K07903]
* 117410356: ras-related protein Rab-10 [K07903]
* 117395614: ras-related protein Rab-11A [K07904]
* 117428144: ras-related protein Rab-11A [K07904]
* 117429848: ras-related protein Rab-11A [K07904]
* 117965154: ras-related protein Rab-11A-like [K07904]
* 117401409: ras-related protein Rab-11B [K07905]
* 117401457: ras-related protein Rab-11B [K07905]
* 117966366: ras-related protein Rab-11B-like [K07905]
* 117966384: ras-related protein Rab-11B [K07905]
* 117394678: ADP-ribosylation factor 1 [K07937]
* arf1 (117400590): ADP-ribosylation factor 1 [K07937]
* arf2a (117433396): ADP-ribosylation factor 2a [K07937]
* 117434703: ADP-ribosylation factor-like [K07937]
* 117435001: ADP-ribosylation factor 1-like [K07937]
* 117400883: ADP-ribosylation factor 3 [K07938]
* 117962694: ADP-ribosylation factor 3-like [K07938]
* 117412637: ADP-ribosylation factor 4-like [K07939]
* 117415901: ADP-ribosylation factor 4 [K07939]
* 117419591: ADP-ribosylation factor 4-like [K07939]
* 117416529: ADP-ribosylation factor 6 [K07941]
* 117422001: ADP-ribosylation factor 6 [K07941]
* 117409448: G protein-coupled receptor kinase 4-like [K08291; EC 2.7.11.16]
* 117413199: G protein-coupled receptor kinase 6-like isoform X1 [K08291; EC 2.7.11.16]
* 117418215: G protein-coupled receptor kinase 5-like isoform X1 [K08291; EC 2.7.11.16]
* 117421430: G protein-coupled receptor kinase 4-like isoform X1 [K08291; EC 2.7.11.16]
* 117431448: G protein-coupled receptor kinase 6-like isoform X2 [K08291; EC 2.7.11.16]
* 117411411: putative tyrosine-protein phosphatase auxilin isoform X3 [K09526]
* 117416899: putative tyrosine-protein phosphatase auxilin isoform X1 [K09526]
* 117427732: protein PML-like [K10054; EC 2.3.2.-]
* 117427810: uncharacterized protein LOC117427810 [K10054; EC 2.3.2.-]
* 117429037: protein PML-like [K10054; EC 2.3.2.-]
* 117429166: protein PML-like [K10054; EC 2.3.2.-]
* 117963211: protein PML-like [K10054; EC 2.3.2.-]
* 117963212: protein PML-like [K10054; EC 2.3.2.-]
* 117414634: F-actin-capping protein subunit alpha-2-like [K10364]
* 117414683: F-actin-capping protein subunit alpha-2-like [K10364]
* 117419718: F-actin-capping protein subunit alpha-2-like [K10364]
* 117419997: F-actin-capping protein subunit alpha-2 [K10364]
* 117426141: F-actin-capping protein subunit alpha-1 [K10364]
* 117965954: F-actin-capping protein subunit alpha-1 [K10364]
* capzb (117411663): F-actin-capping protein subunit beta isoforms 1 and 2 isoform X1 [K10365]
* 117969663: F-actin-capping protein subunit beta [K10365]
* 117394460: LOW QUALITY PROTEIN: kinesin-1 heavy chain [K10396; EC 5.6.1.3]
* 117400260: kinesin-1 heavy chain isoform X1 [K10396; EC 5.6.1.3]
* 117401036: kinesin heavy chain isoform X2 [K10396; EC 5.6.1.3]
* 117412040: kinesin heavy chain isoform X1 [K10396; EC 5.6.1.3]
* 117426979: kinesin heavy chain-like [K10396; EC 5.6.1.3]
* 117962471: kinesin heavy chain-like isoform X1 [K10396; EC 5.6.1.3]
* 117429609: E3 ubiquitin-protein ligase NEDD4-like isoform X1 [K10591; EC 2.3.2.26]
* 117408811: endophilin-A1-like [K11247]
* 117415289: endophilin-A2 isoform X1 [K11247]
* 117421486: endophilin-A1-like isoform X1 [K11247]
* 117428526: endophilin-A3-like isoform X1 [K11247]
* 117429932: endophilin-A3 isoform X1 [K11247]
* 117971436: endophilin-A2-like isoform X1 [K11247]
* 117411551: endophilin-B1 isoform X1 [K11248]
* 117416614: endophilin-B1-like [K11248]
* 117432250: LOW QUALITY PROTEIN: AP-2 complex subunit alpha-2 [K11824]
* 117434908: AP-2 complex subunit alpha-2 isoform X1 [K11824]
* ap2b1 (117429256): AP-2 complex subunit beta isoform X1 [K11825]
* 117417115: AP-2 complex subunit mu isoform X1 [K11826]
* 117423333: AP-2 complex subunit mu isoform X1 [K11826]
* 117394955: AP-2 complex subunit sigma [K11827]
* ap2s1 (117415623): AP-2 complex subunit sigma [K11827]
* 117428240: ubiquitin carboxyl-terminal hydrolase 8-like isoform X1 [K11839; EC 3.4.19.12]
* 117429826: ubiquitin carboxyl-terminal hydrolase 8-like isoform X1 [K11839; EC 3.4.19.12]
* 117397905: LOW QUALITY PROTEIN: STAM-binding protein-like A [K11866; EC 3.4.19.12]
* 117969036: STAM-binding protein-like A [K11866; EC 3.4.19.12]
* 117401050: E3 ubiquitin-protein ligase NRDP1 [K11981; EC 2.3.2.27]
* 117962259: E3 ubiquitin-protein ligase NRDP1 [K11981; EC 2.3.2.27]
* 117423506: hepatocyte growth factor-regulated tyrosine kinase substrate isoform X1 [K12182]
* 117424708: hepatocyte growth factor-regulated tyrosine kinase substrate-like isoform X1 [K12182]
* 117431972: tumor susceptibility gene 101 protein-like isoform X1 [K12183]
* 117434897: tumor susceptibility gene 101 protein-like [K12183]
* vps28 (117399742): vacuolar protein sorting-associated protein 28 homolog [K12184]
* vps37a (117408766): vacuolar protein sorting-associated protein 37A [K12185]
* 117420942: vacuolar protein sorting-associated protein 37A-like isoform X1 [K12185]
* 117427023: vacuolar protein sorting-associated protein 37B-like [K12185]
* 117427946: vacuolar protein sorting-associated protein 37B-like [K12185]
* vps37d (117429439): vacuolar protein sorting-associated protein 37D [K12185]
* 117396960: LOW QUALITY PROTEIN: multivesicular body subunit 12B-like [K12186]
* 117962279: LOW QUALITY PROTEIN: multivesicular body subunit 12B-like [K12186]
* snf8 (117433349): vacuolar-sorting protein SNF8 [K12188]
* 117433358: LOW QUALITY PROTEIN: vacuolar protein-sorting-associated protein 25-like [K12189]
* vps25 (117434660): vacuolar protein-sorting-associated protein 25 [K12189]
* vps36 (117406683): LOW QUALITY PROTEIN: vacuolar protein-sorting-associated protein 36 [K12190]
* 117967264: charged multivesicular body protein 2a [K12191]
* 117970032: charged multivesicular body protein 2a [K12191]
* 117405319: charged multivesicular body protein 2b-like [K12192]
* 117406571: charged multivesicular body protein 2b [K12192]
* 117409311: charged multivesicular body protein 3-like isoform X2 [K12193]
* 117394381: charged multivesicular body protein 4c-like [K12194]
* 117400684: charged multivesicular body protein 4b-like [K12194]
* 117403848: charged multivesicular body protein 4b [K12194]
* 117428155: charged multivesicular body protein 4b [K12194]
* 117423059: charged multivesicular body protein 6-like isoform X1 [K12195]
* chmp6b (117424235): charged multivesicular body protein 6 [K12195]
* 117399318: vacuolar protein sorting-associated protein 4B [K12196]
* 117425623: vacuolar protein sorting-associated protein 4A [K12196]
* 117435509: vacuolar protein sorting-associated protein 4B [K12196]
* 117411956: charged multivesicular body protein 1b [K12197]
* 117424496: charged multivesicular body protein 1a-like [K12197]
* chmp1a (117425076): charged multivesicular body protein 1a [K12197]
* 117430360: charged multivesicular body protein 1b-like [K12197]
* 117399695: charged multivesicular body protein 5 [K12198]
* 117435685: charged multivesicular body protein 5-like [K12198]
* 117402508: vacuolar protein sorting-associated protein VTA1 homolog [K12199]
* 117411542: vacuolar protein sorting-associated protein VTA1 homolog [K12199]
* 117394783: programmed cell death 6-interacting protein-like isoform X1 [K12200]
* pdcd6ip (117400182): programmed cell death 6-interacting protein-like isoform X1 [K12200]
* ehd2b (117395278): EH domain-containing protein 2b [K12469]
* 117406360: SH3 domain-containing kinase-binding protein 1-like isoform X1 [K12470]
* 117406442: SH3 domain-containing kinase-binding protein 1-like isoform X1 [K12470]
* 117410083: LOW QUALITY PROTEIN: epsin-1 [K12471]
* 117418448: epsin-2 [K12471]
* 117423070: epsin-3-like isoform X1 [K12471]
* 117424028: epsin-3-like isoform X1 [K12471]
* epn2 (117431591): epsin-2 [K12471]
* 117432747: epsin-2-like [K12471]
* 117966789: epsin-1-like [K12471]
* 117401313: epidermal growth factor receptor substrate 15-like 1 isoform X1 [K12472]
* eps15 (117409196): epidermal growth factor receptor substrate 15 isoform X1 [K12472]
* 117417089: epidermal growth factor receptor substrate 15-like isoform X1 [K12472]
* 117966212: epidermal growth factor receptor substrate 15-like 1 isoform X1 [K12472]
* 117402032: low-density lipoprotein receptor [K12473]
* 117966839: low-density lipoprotein receptor-like [K12473]
* 117403417: low density lipoprotein receptor adapter protein 1-like isoform X1 [K12474]
* 117404585: uncharacterized protein LOC117404585 [K12474]
* 117410717: low density lipoprotein receptor adapter protein 1-like isoform X1 [K12474]
* 117413272: low density lipoprotein receptor adapter protein 1-B-like isoform X1 [K12474]
* 117414010: low density lipoprotein receptor adapter protein 1-B-like isoform X1 [K12474]
* si:dkey-19b23.8 (117968248): uncharacterized protein LOC117968248 [K12474]
* 117401259: disabled homolog 1-like [K12475]
* 117409370: disabled homolog 2-like isoform X1 [K12475]
* 117421212: disabled homolog 2-like isoform X1 [K12475]
* 117403115: EH domain-containing protein 3-like isoform X1 [K12476]
* ehd3 (117411458): EH domain-containing protein 3 isoform X1 [K12476]
* 117422302: EH domain-containing protein 4-like [K12477]
* 117963915: EH domain-containing protein 4-like [K12477]
* 117415488: LOW QUALITY PROTEIN: early endosome antigen 1-like [K12478]
* 117419784: LOW QUALITY PROTEIN: early endosome antigen 1-like [K12478]
* 117395487: vacuolar protein sorting-associated protein 45 [K12479]
* vps45 (117969618): vacuolar protein sorting-associated protein 45-like [K12479]
* 117429672: LOW QUALITY PROTEIN: rab GTPase-binding effector protein 1 [K12480]
* rabep1 (117430458): rab GTPase-binding effector protein 1 isoform X2 [K12480]
* 117411752: LOW QUALITY PROTEIN: rabenosyn-5 [K12481]
* 117413370: RUN and FYVE domain-containing protein 1-like isoform X1 [K12482]
* 117414591: RUN and FYVE domain-containing protein 2-like isoform X1 [K12482]
* 117418447: RUN and FYVE domain-containing protein 2-like isoform X1 [K12482]
* 117431704: RUN and FYVE domain-containing protein 1-like [K12482]
* 117398615: EH domain-containing protein 1 [K12483]
* 117970137: EH domain-containing protein 1-like [K12483]
* 117397857: rab11 family-interacting protein 1-like [K12484]
* 117409642: uncharacterized protein LOC117409642 isoform X1 [K12484]
* 117415367: rab11 family-interacting protein 2-like [K12484]
* 117418541: rab11 family-interacting protein 2 [K12484]
* 117421116: mucin-17-like [K12484]
* 117971323: rab11 family-interacting protein 1-like [K12484]
* 117418293: rab11 family-interacting protein 3-like isoform X1 [K12485]
* 117423439: rab11 family-interacting protein 4A-like isoform X1 [K12485]
* 117424629: rab11 family-interacting protein 4A-like isoform X1 [K12485]
* 117431405: rab11 family-interacting protein 3-like isoform X1 [K12485]
* 117402713: stromal membrane-associated protein 1-like [K12486]
* smap1 (117411031): stromal membrane-associated protein 1 isoform X1 [K12486]
* 117413478: stromal membrane-associated protein 2-like isoform X1 [K12486]
* 117413615: stromal membrane-associated protein 2-like isoform X1 [K12486]
* 117426790: ARF GTPase-activating protein GIT2-like isoform X1 [K12487]
* 117428147: ARF GTPase-activating protein GIT2-like isoform X5 [K12487]
* 117400265: arf-GAP with SH3 domain, ANK repeat and PH domain-containing protein 1-like [K12488]
* 117402522: arf-GAP with SH3 domain, ANK repeat and PH domain-containing protein 2-like isoform X1 [K12488]
* 117411049: arf-GAP with SH3 domain, ANK repeat and PH domain-containing protein 2 isoform X1 [K12488]
* 117413414: LOW QUALITY PROTEIN: arf-GAP with SH3 domain, ANK repeat and PH domain-containing protein 1-like [K12488]
* 117420922: arf-GAP with SH3 domain, ANK repeat and PH domain-containing protein 2-like [K12488]
* 117431414: arf-GAP with SH3 domain, ANK repeat and PH domain-containing protein 2-like [K12488]
* 117435781: arf-GAP with SH3 domain, ANK repeat and PH domain-containing protein 1-like isoform X1 [K12488]
* 117404599: arf-GAP with coiled-coil, ANK repeat and PH domain-containing protein 1 [K12489]
* 117417127: arf-GAP with coiled-coil, ANK repeat and PH domain-containing protein 2-like isoform X1 [K12489]
* 117423412: arf-GAP with coiled-coil, ANK repeat and PH domain-containing protein 2-like isoform X1 [K12489]
* zgc:162872 (117423685): BAR_ACAPs and ArfGap_ACAP domain-containing protein [K12489]
* 117425708: arf-GAP with coiled-coil, ANK repeat and PH domain-containing protein 3 isoform X1 [K12489]
* 117968835: arf-GAP with coiled-coil, ANK repeat and PH domain-containing protein 1-like [K12489]
* 117413330: LOW QUALITY PROTEIN: arf-GAP with Rho-GAP domain, ANK repeat and PH domain-containing protein 3-like [K12490]
* 117431623: LOW QUALITY PROTEIN: arf-GAP with Rho-GAP domain, ANK repeat and PH domain-containing protein 3-like [K12490]
* 117400573: arf-GAP with GTPase, ANK repeat and PH domain-containing protein 3-like isoform X1 [K12491]
* 117409584: arf-GAP with GTPase, ANK repeat and PH domain-containing protein 1-like isoform X1 [K12491]
* agap1 (117427180): arf-GAP with GTPase, ANK repeat and PH domain-containing protein 1 isoform X1 [K12491]
* agap3 (117435284): arf-GAP with GTPase, ANK repeat and PH domain-containing protein 3 isoform X1 [K12491]
* 117423138: ADP-ribosylation factor GTPase-activating protein 1-like isoform X1 [K12492]
* 117430853: ADP-ribosylation factor GTPase-activating protein 1-like isoform X1 [K12492]
* 117415825: ADP-ribosylation factor GTPase-activating protein 3-like isoform X1 [K12493]
* 117419519: ADP-ribosylation factor GTPase-activating protein 3-like isoform X1 [K12493]
* 117432081: ADP-ribosylation factor GTPase-activating protein 2-like isoform X1 [K12493]
* 117434884: ADP-ribosylation factor GTPase-activating protein 2-like isoform X1 [K12493]
* 117409576: PH and SEC7 domain-containing protein 2 isoform X1 [K12494]
* 117413302: PH and SEC7 domain-containing protein 2-like [K12494]
* 117415006: PH and SEC7 domain-containing protein 1-like [K12494]
* 117417700: uncharacterized protein LOC117417700 [K12494]
* 117431585: LOW QUALITY PROTEIN: PH and SEC7 domain-containing protein 2-like [K12494]
* 117962537: PH and SEC7 domain-containing protein 2-like [K12494]
* 117412175: LOW QUALITY PROTEIN: IQ motif and SEC7 domain-containing protein 1-like [K12495]
* iqsec3b (117419821): IQ motif and SEC7 domain-containing protein 3 isoform X1 [K12495]
* 117963502: LOW QUALITY PROTEIN: IQ motif and SEC7 domain-containing protein 1-like [K12495]
* 117400495: amphiphysin-like isoform X1 [K12562]
* 117402247: myc box-dependent-interacting protein 1 isoform X1 [K12562]
* 117435678: amphiphysin-like [K12562]
* 117411840: caveolin-2-like [K12958]
* 117413724: caveolin-2-like [K12958]
* 117415282: caveolin-2-like [K12958]
* 117419739: caveolin-2-like [K12958]
* 117964005: caveolin-1-like [K12958]
* 117964069: caveolin-2-like [K12958]
* 117411971: caveolin-3-like [K12959]
* 117413778: caveolin-3-like [K12959]
* 117963458: caveolin-3-like [K12959]
* 117964070: caveolin-3-like [K12959]
* 117408684: LOW QUALITY PROTEIN: E3 ubiquitin-protein ligase NEDD4-like [K13305; EC 2.3.2.26]
* 117402024: riboflavin-binding protein-like [K13649]
* 117405882: folate receptor alpha [K13649]
* 117405995: riboflavin-binding protein-like [K13649]
* 117417132: riboflavin-binding protein-like [K13649]
* 117962300: riboflavin-binding protein-like [K13649]
* 117973036: folate receptor alpha-like [K13649]
* 117397017: phosphatidylinositol 4-phosphate 5-kinase-like protein 1 isoform X1 [K13712; EC 2.7.1.68]
* 117422026: phosphatidylinositol 4-phosphate 5-kinase-like protein 1 isoform X1 [K13712; EC 2.7.1.68]
* 117397825: charged multivesicular body protein 7 isoform X1 [K15053]
* 117966073: charged multivesicular body protein 7-like isoform X1 [K15053]
* 117398544: actin-related protein 2 isoform X1 [K17260]
* 117402933: actin-related protein 2-like [K17260]
* actr2a (117411403): actin-related protein 2-A [K17260]
* 117967870: actin-related protein 2-like [K17260]
* 117401078: arf-GAP with GTPase, ANK repeat and PH domain-containing protein 1 isoform X1 [K17848]
* 117962481: arf-GAP with GTPase, ANK repeat and PH domain-containing protein 1-like isoform X1 [K17848]
* 117409256: sorting nexin-2 isoform X1 [K17917]
* 117428458: sorting nexin-1-like [K17917]
* 117963146: sorting nexin-1-like [K17917]
* 117963433: sorting nexin-2-like isoform X1 [K17917]
* snx3 (117403414): sorting nexin-3 [K17918]
* 117410601: sorting nexin-3 [K17918]
* 117430195: sorting nexin-12 isoform X1 [K17918]
* 117962378: sorting nexin-12 isoform X1 [K17918]
* 117410701: sorting nexin-4-like isoform X1 [K17919]
* 117427171: sorting nexin-4 [K17919]
* 117398520: sorting nexin-6 isoform X1 [K17920]
* 117398599: sorting nexin-32-like [K17920]
* snx5 (117402397): sorting nexin-5 [K17920]
* 117410393: sorting nexin-5-like isoform X1 [K17920]
* si:dkey-28n18.9 (117411738): sorting nexin-6 [K17920]
* snx6 (117421911): sorting nexin-6 isoform X1 [K17920]
* 117967791: sorting nexin-32-like [K17920]
* 117405092: arf-GAP with Rho-GAP domain, ANK repeat and PH domain-containing protein 1-like isoform X1 [K18439]
* 117412276: arf-GAP with Rho-GAP domain, ANK repeat and PH domain-containing protein 1 isoform X1 [K18439]
* 117430768: serine/arginine repetitive matrix protein 2-like [K18439]
* 117962612: arf-GAP with Rho-GAP domain, ANK repeat and PH domain-containing protein 1-like isoform X1 [K18439]
* arap2 (117408444): arf-GAP with Rho-GAP domain, ANK repeat and PH domain-containing protein 2 [K18440]
* si:dkey-283b15.4 (117410125): cytohesin-2 [K18441]
* 117418176: cytohesin-3-like [K18441]
* 117422995: cytohesin-1 isoform X1 [K18441]
* cyth1b (117424115): cytohesin-1b isoform X2 [K18441]
* cyth3a (117431658): cytohesin-3 isoform X1 [K18441]
* 117433003: cytohesin-4-like isoform X1 [K18441]
* 117969198: cytohesin-4-like isoform X1 [K18441]
* arfgef1 (117394407): LOW QUALITY PROTEIN: brefeldin A-inhibited guanine nucleotide-exchange protein 1 [K18442]
* 117400211: brefeldin A-inhibited guanine nucleotide-exchange protein 1 isoform X1 [K18442]
* 117419935: LOW QUALITY PROTEIN: brefeldin A-inhibited guanine nucleotide-exchange protein 2-like [K18442]
* 117425882: LOW QUALITY PROTEIN: brefeldin A-inhibited guanine nucleotide-exchange protein 2-like [K18442]
* gbf1 (117418162): Golgi-specific brefeldin A-resistance guanine nucleotide exchange factor 1 isoform X1 [K18443]
* wash1 (117419970): WASH complex subunit 1 [K18461]
* washc2c (117418217): WASH complex subunit 2 isoform X1 [K18462]
* washc3 (117414803): WASH complex subunit 3 [K18463]
* washc5 (117435577): WASH complex subunit 5 [K18464]
* 117415879: WASH complex subunit 4 [K18465]
* 117419888: WASH complex subunit 4-like [K18465]
* 117397247: vacuolar protein sorting-associated protein 26B-like [K18466]
* 117397472: vacuolar protein sorting-associated protein 26B-like [K18466]
* 117414653: vacuolar protein sorting-associated protein 26A [K18466]
* vps26a (117418286): vacuolar protein sorting-associated protein 26A [K18466]
* 117427198: vacuolar protein sorting-associated protein 29 isoform X1 [K18467]
* 117428528: vacuolar protein sorting-associated protein 29 isoform X1 [K18467]
* 117424615: vacuolar protein sorting-associated protein 35 [K18468]
* 117425751: vacuolar protein sorting-associated protein 35 [K18468]
* 117394797: actin-related protein 3B-like isoform X1 [K18584]
* 117400542: actin-related protein 3B isoform X1 [K18584]
* 117401157: actin-related protein 3 [K18584]
* 117427199: actin-related protein 3 [K18584]
* 117425545: protein kinase C zeta type isoform X1 [K18952; EC 2.7.11.13]
* 117962360: protein kinase C zeta type isoform X1 [K18952; EC 2.7.11.13]
* sparta (117405707): spartin [K19366]
* 117407090: spartin [K19366]
* 117429640: maspardin [K19367]
* wipf3 (117399750): WAS/WASL-interacting protein family member 3 isoform X1 [K19475]
* 117413874: WAS/WASL-interacting protein family member 1-like [K19475]
* 117427082: WAS/WASL-interacting protein family member 1-like [K19475]
* 117434635: LOW QUALITY PROTEIN: WAS/WASL-interacting protein family member 2-like [K19475]
* 117424059: vacuolar protein sorting-associated protein IST1 [K19476]
* ist1 (117425129): vacuolar protein sorting-associated protein IST1 [K19476]
* 117396749: endophilin-B2-like isoform X1 [K21269]
* 117422053: endophilin-B2-like isoform X1 [K21269]
* 117405466: E3 ubiquitin-protein ligase CBL-B-like isoform X1 [K22517; EC 2.3.2.27]
* 117407470: E3 ubiquitin-protein ligase CBL-B-like isoform X1 [K22517; EC 2.3.2.27]
* 117409822: dynamin-2 isoform X1 [K23484; EC 3.6.5.5]
* 117965659: dynamin-2 isoform X1 [K23484; EC 3.6.5.5]
* 117428208: mothers against decapentaplegic homolog 3 isoform X1 [K23605]
* smad3a (117429671): mothers against decapentaplegic homolog 3 isoform X1 [K23605]
* wasla (117416259): WASP like actin nucleation promoting factor a [K23612]
* 117419683: LOW QUALITY PROTEIN: neural Wiskott-Aldrich syndrome protein-like [K23612]
* 117435764: charged multivesicular body protein 4c-like [K24782]
